# Fam135b
Organism: Rattus norvegicus (translated from human by orthology)
Evidence: text mining, prediction, high-throughput screens or automatic expansion of pathway diagrams; not curated as such by hand
Identifier: F1LZ91

Text-mined or predicted regulation:
Transcription factors without a cited paper, each regulates transcription of Fam135b: A0A8I5ZMQ8, A6IHU9, Egr1, Foxa1, Hnf4a, Runx1, Tal1, Tfap2c, Tp53 [PAZAR, DoRothEA confidence D]; A6HB98, Arnt, Bmal1, Clock, Mafb, Ncoa3, Nme2, Pax8, Pdx1, Sox11 [ReMap, DoRothEA confidence D]; Esr1 [HOCOMOCO, JASPAR, PAZAR, DoRothEA confidence C]